Organism: Dickeya chrysanthemi Ech1591. Proteins placed by automatic annotation (unreviewed entries).

Sub-pathway: FMN from riboflavin (ATP route)
Step 1 of 1: riboflavin kinase (EC 2.7.1.26); FAD synthase (EC 2.7.7.2). Genes: Dd1591_0547 (C6CJ50)
  riboflavin + ATP = FMN + ADP + H(+) [RHEA:14357]
  FMN + ATP + H(+) = FAD + diphosphate [RHEA:17237]

Pathway: FMN biosynthesis (cofactor biosynthesis) in Dickeya chrysanthemi Ech1591.
